Organism: Oryza glaberrima
Source: PlantRegMap (part 7 of 14)

Genes with the motif in their promoter, continued:
ORGLA03G0121700, ORGLA03G0122100, ORGLA03G0122600, ORGLA03G0122700, ORGLA03G0122900, ORGLA03G0123000, ORGLA03G0123100, ORGLA03G0123200, ORGLA03G0123400, ORGLA03G0123500, ORGLA03G0123700, ORGLA03G0124200, ORGLA03G0124600, ORGLA03G0124700, ORGLA03G0124800, ORGLA03G0125300, ORGLA03G0125700, ORGLA03G0125800, ORGLA03G0126100, ORGLA03G0126200, ORGLA03G0126500, ORGLA03G0126600, ORGLA03G0126700, ORGLA03G0127300, ORGLA03G0127600,
ORGLA03G0127700, ORGLA03G0127800, ORGLA03G0128200, ORGLA03G0128500, ORGLA03G0128600, ORGLA03G0129000, ORGLA03G0129200, ORGLA03G0129300, ORGLA03G0129400, ORGLA03G0129500, ORGLA03G0129800, ORGLA03G0130000, ORGLA03G0130300, ORGLA03G0130400, ORGLA03G0130600, ORGLA03G0130800, ORGLA03G0130900, ORGLA03G0131100, ORGLA03G0131300, ORGLA03G0131400, ORGLA03G0131900, ORGLA03G0132100, ORGLA03G0132200, ORGLA03G0132400, ORGLA03G0132500,
ORGLA03G0132600, ORGLA03G0132800, ORGLA03G0132900, ORGLA03G0133000, ORGLA03G0133100, ORGLA03G0133200, ORGLA03G0133300, ORGLA03G0133400, ORGLA03G0133500, ORGLA03G0133800, ORGLA03G0133900, ORGLA03G0134000, ORGLA03G0134200, ORGLA03G0134300, ORGLA03G0134500, ORGLA03G0134600, ORGLA03G0134700, ORGLA03G0135000, ORGLA03G0135300, ORGLA03G0135400, ORGLA03G0135500, ORGLA03G0135700, ORGLA03G0136300, ORGLA03G0136400, ORGLA03G0136500,
ORGLA03G0136600, ORGLA03G0136700, ORGLA03G0136800, ORGLA03G0137000, ORGLA03G0137100, ORGLA03G0137200, ORGLA03G0137300, ORGLA03G0137600, ORGLA03G0137800, ORGLA03G0137900, ORGLA03G0138100, ORGLA03G0138200, ORGLA03G0138300, ORGLA03G0138400, ORGLA03G0138600, ORGLA03G0138700, ORGLA03G0139700, ORGLA03G0139800, ORGLA03G0140000, ORGLA03G0140100, ORGLA03G0140200, ORGLA03G0140400, ORGLA03G0140900, ORGLA03G0141100, ORGLA03G0141300,
ORGLA03G0141400, ORGLA03G0141600, ORGLA03G0141700, ORGLA03G0141800, ORGLA03G0142000, ORGLA03G0142100, ORGLA03G0142200, ORGLA03G0142300, ORGLA03G0142800, ORGLA03G0142900, ORGLA03G0143000, ORGLA03G0143300, ORGLA03G0143600, ORGLA03G0143700, ORGLA03G0144000, ORGLA03G0144100, ORGLA03G0144200, ORGLA03G0144400, ORGLA03G0144900, ORGLA03G0145700, ORGLA03G0146500, ORGLA03G0146600, ORGLA03G0146700, ORGLA03G0147200, ORGLA03G0147500,
ORGLA03G0147800, ORGLA03G0147900, ORGLA03G0148100, ORGLA03G0148500, ORGLA03G0148600, ORGLA03G0148900, ORGLA03G0150000, ORGLA03G0150100, ORGLA03G0150200, ORGLA03G0150300, ORGLA03G0150400, ORGLA03G0150500, ORGLA03G0151000, ORGLA03G0151100, ORGLA03G0151500, ORGLA03G0151700, ORGLA03G0151900, ORGLA03G0152100, ORGLA03G0152300, ORGLA03G0152400, ORGLA03G0152500, ORGLA03G0152600, ORGLA03G0152800, ORGLA03G0153200, ORGLA03G0153300,
ORGLA03G0153400, ORGLA03G0153700, ORGLA03G0153800, ORGLA03G0154100, ORGLA03G0154400, ORGLA03G0155100, ORGLA03G0155200, ORGLA03G0155600, ORGLA03G0155700, ORGLA03G0155900, ORGLA03G0156200, ORGLA03G0156500, ORGLA03G0156900, ORGLA03G0157000, ORGLA03G0157100, ORGLA03G0157200, ORGLA03G0157400, ORGLA03G0157500, ORGLA03G0157900, ORGLA03G0158000, ORGLA03G0158200, ORGLA03G0158300, ORGLA03G0158600, ORGLA03G0159000, ORGLA03G0159100,
ORGLA03G0159200, ORGLA03G0159300, ORGLA03G0159500, ORGLA03G0159600, ORGLA03G0159700, ORGLA03G0159800, ORGLA03G0159900, ORGLA03G0160100, ORGLA03G0160400, ORGLA03G0160500, ORGLA03G0160600, ORGLA03G0160700, ORGLA03G0161000, ORGLA03G0161100, ORGLA03G0161200, ORGLA03G0161300, ORGLA03G0161700, ORGLA03G0161800, ORGLA03G0162100, ORGLA03G0162200, ORGLA03G0162300, ORGLA03G0162500, ORGLA03G0162600, ORGLA03G0162700, ORGLA03G0162800,
ORGLA03G0162900, ORGLA03G0163000, ORGLA03G0163100, ORGLA03G0163200, ORGLA03G0163300, ORGLA03G0163400, ORGLA03G0163700, ORGLA03G0163800, ORGLA03G0163900, ORGLA03G0164000, ORGLA03G0164200, ORGLA03G0165000, ORGLA03G0165100, ORGLA03G0165200, ORGLA03G0165300, ORGLA03G0165400, ORGLA03G0165500, ORGLA03G0165600, ORGLA03G0165700, ORGLA03G0165800, ORGLA03G0165900, ORGLA03G0166100, ORGLA03G0166400, ORGLA03G0166600, ORGLA03G0166900,
ORGLA03G0167000, ORGLA03G0167200, ORGLA03G0167400, ORGLA03G0167500, ORGLA03G0167600, ORGLA03G0167900, ORGLA03G0168000, ORGLA03G0168100, ORGLA03G0168300, ORGLA03G0168400, ORGLA03G0168600, ORGLA03G0169000, ORGLA03G0169100, ORGLA03G0169200, ORGLA03G0169400, ORGLA03G0169500, ORGLA03G0169600, ORGLA03G0169800, ORGLA03G0170000, ORGLA03G0170100, ORGLA03G0170200, ORGLA03G0170300, ORGLA03G0170400, ORGLA03G0170600, ORGLA03G0170700,
ORGLA03G0170800, ORGLA03G0171000, ORGLA03G0171100, ORGLA03G0171300, ORGLA03G0171400, ORGLA03G0171600, ORGLA03G0171700, ORGLA03G0172400, ORGLA03G0172500, ORGLA03G0172600, ORGLA03G0172700, ORGLA03G0172800, ORGLA03G0172900, ORGLA03G0173000, ORGLA03G0173100, ORGLA03G0173400, ORGLA03G0173600, ORGLA03G0174200, ORGLA03G0174400, ORGLA03G0174500, ORGLA03G0174600, ORGLA03G0174700, ORGLA03G0174800, ORGLA03G0174900, ORGLA03G0175000,
ORGLA03G0175100, ORGLA03G0175300, ORGLA03G0175600, ORGLA03G0176000, ORGLA03G0176300, ORGLA03G0176500, ORGLA03G0176600, ORGLA03G0176700, ORGLA03G0176900, ORGLA03G0177200, ORGLA03G0177300, ORGLA03G0177400, ORGLA03G0177500, ORGLA03G0177900, ORGLA03G0178200, ORGLA03G0178300, ORGLA03G0178700, ORGLA03G0178800, ORGLA03G0179000, ORGLA03G0179400, ORGLA03G0179500, ORGLA03G0180000, ORGLA03G0180200, ORGLA03G0180600, ORGLA03G0180800,
ORGLA03G0180900, ORGLA03G0181100, ORGLA03G0181300, ORGLA03G0181400, ORGLA03G0181500, ORGLA03G0181600, ORGLA03G0181700, ORGLA03G0182200, ORGLA03G0182600, ORGLA03G0183000, ORGLA03G0183200, ORGLA03G0183300, ORGLA03G0183400, ORGLA03G0183500, ORGLA03G0183600, ORGLA03G0183800, ORGLA03G0183900, ORGLA03G0184800, ORGLA03G0184900, ORGLA03G0185000, ORGLA03G0185100, ORGLA03G0185200, ORGLA03G0185400, ORGLA03G0186100, ORGLA03G0186200,
ORGLA03G0186500, ORGLA03G0186600, ORGLA03G0186700, ORGLA03G0186800, ORGLA03G0186900, ORGLA03G0187000, ORGLA03G0187200, ORGLA03G0187300, ORGLA03G0187400, ORGLA03G0188200, ORGLA03G0188400, ORGLA03G0188600, ORGLA03G0189300, ORGLA03G0189800, ORGLA03G0189900, ORGLA03G0190000, ORGLA03G0190600, ORGLA03G0190700, ORGLA03G0190800, ORGLA03G0190900, ORGLA03G0191000, ORGLA03G0191100, ORGLA03G0191300, ORGLA03G0191600, ORGLA03G0191700,
ORGLA03G0191800, ORGLA03G0191900, ORGLA03G0192200, ORGLA03G0192400, ORGLA03G0192500, ORGLA03G0192700, ORGLA03G0193200, ORGLA03G0193400, ORGLA03G0193600, ORGLA03G0193800, ORGLA03G0194400, ORGLA03G0194500, ORGLA03G0194600, ORGLA03G0194900, ORGLA03G0195000, ORGLA03G0195500, ORGLA03G0195700, ORGLA03G0196100, ORGLA03G0196200, ORGLA03G0196600, ORGLA03G0196700, ORGLA03G0196800, ORGLA03G0196900, ORGLA03G0197100, ORGLA03G0197200,
ORGLA03G0197300, ORGLA03G0197700, ORGLA03G0197800, ORGLA03G0197900, ORGLA03G0198100, ORGLA03G0198300, ORGLA03G0198800, ORGLA03G0198900, ORGLA03G0199200, ORGLA03G0199500, ORGLA03G0199700, ORGLA03G0199800, ORGLA03G0199900, ORGLA03G0200000, ORGLA03G0200100, ORGLA03G0200400, ORGLA03G0200800, ORGLA03G0200900, ORGLA03G0201000, ORGLA03G0201100, ORGLA03G0201300, ORGLA03G0201400, ORGLA03G0201500, ORGLA03G0201600, ORGLA03G0201700,
ORGLA03G0201800, ORGLA03G0201900, ORGLA03G0202000, ORGLA03G0202100, ORGLA03G0202300, ORGLA03G0202400, ORGLA03G0202500, ORGLA03G0202600, ORGLA03G0203200, ORGLA03G0203500, ORGLA03G0203700, ORGLA03G0203800, ORGLA03G0204100, ORGLA03G0205300, ORGLA03G0205400, ORGLA03G0205700, ORGLA03G0206000, ORGLA03G0206200, ORGLA03G0206900, ORGLA03G0207200, ORGLA03G0207300, ORGLA03G0207600, ORGLA03G0207700, ORGLA03G0207800, ORGLA03G0208400,
ORGLA03G0208600, ORGLA03G0208800, ORGLA03G0209500, ORGLA03G0209700, ORGLA03G0209800, ORGLA03G0210500, ORGLA03G0210700, ORGLA03G0210800, ORGLA03G0210900, ORGLA03G0211700, ORGLA03G0211900, ORGLA03G0212000, ORGLA03G0212500, ORGLA03G0212700, ORGLA03G0212800, ORGLA03G0212900, ORGLA03G0213200, ORGLA03G0213500, ORGLA03G0213600, ORGLA03G0213700, ORGLA03G0213800, ORGLA03G0213900, ORGLA03G0214100, ORGLA03G0214500, ORGLA03G0214600,
ORGLA03G0214900, ORGLA03G0215000, ORGLA03G0215100, ORGLA03G0215200, ORGLA03G0215600, ORGLA03G0216200, ORGLA03G0216800, ORGLA03G0217000, ORGLA03G0217300, ORGLA03G0217400, ORGLA03G0217600, ORGLA03G0217700, ORGLA03G0217800, ORGLA03G0217900, ORGLA03G0218100, ORGLA03G0218200, ORGLA03G0218400, ORGLA03G0218500, ORGLA03G0218600, ORGLA03G0218800, ORGLA03G0219000, ORGLA03G0219200, ORGLA03G0219700, ORGLA03G0220000, ORGLA03G0220100,
ORGLA03G0220200, ORGLA03G0220400, ORGLA03G0220700, ORGLA03G0220800, ORGLA03G0220900, ORGLA03G0221400, ORGLA03G0221600, ORGLA03G0221700, ORGLA03G0221900, ORGLA03G0222500, ORGLA03G0222700, ORGLA03G0223200, ORGLA03G0223300, ORGLA03G0223400, ORGLA03G0223500, ORGLA03G0223700, ORGLA03G0224400, ORGLA03G0224600, ORGLA03G0224700, ORGLA03G0224800, ORGLA03G0224900, ORGLA03G0225100, ORGLA03G0225500, ORGLA03G0225600, ORGLA03G0225700,
ORGLA03G0225900, ORGLA03G0226000, ORGLA03G0226300, ORGLA03G0226600, ORGLA03G0227000, ORGLA03G0227100, ORGLA03G0227200, ORGLA03G0227400, ORGLA03G0227600, ORGLA03G0227800, ORGLA03G0227900, ORGLA03G0228000, ORGLA03G0228200, ORGLA03G0228300, ORGLA03G0228400, ORGLA03G0228600, ORGLA03G0228700, ORGLA03G0228800, ORGLA03G0229200, ORGLA03G0229300, ORGLA03G0229400, ORGLA03G0229500, ORGLA03G0230100, ORGLA03G0230200, ORGLA03G0230300,
ORGLA03G0230600, ORGLA03G0231200, ORGLA03G0231500, ORGLA03G0231800, ORGLA03G0232100, ORGLA03G0232200, ORGLA03G0232300, ORGLA03G0232700, ORGLA03G0233000, ORGLA03G0233500, ORGLA03G0233700, ORGLA03G0233900, ORGLA03G0234000, ORGLA03G0234200, ORGLA03G0234300, ORGLA03G0234600, ORGLA03G0235100, ORGLA03G0235500, ORGLA03G0235700, ORGLA03G0236100, ORGLA03G0236300, ORGLA03G0236700, ORGLA03G0236900, ORGLA03G0237000, ORGLA03G0237400,
ORGLA03G0237800, ORGLA03G0238000, ORGLA03G0238200, ORGLA03G0238400, ORGLA03G0238500, ORGLA03G0239400, ORGLA03G0239900, ORGLA03G0240100, ORGLA03G0240200, ORGLA03G0240500, ORGLA03G0240600, ORGLA03G0240800, ORGLA03G0240900, ORGLA03G0241000, ORGLA03G0241600, ORGLA03G0241700, ORGLA03G0242300, ORGLA03G0242700, ORGLA03G0242900, ORGLA03G0243000, ORGLA03G0243800, ORGLA03G0244200, ORGLA03G0244400, ORGLA03G0245200, ORGLA03G0245400,
ORGLA03G0245500, ORGLA03G0246500, ORGLA03G0246700, ORGLA03G0247100, ORGLA03G0247200, ORGLA03G0247300, ORGLA03G0247500, ORGLA03G0247900, ORGLA03G0248000, ORGLA03G0248100, ORGLA03G0248200, ORGLA03G0248600, ORGLA03G0249100, ORGLA03G0249400, ORGLA03G0249700, ORGLA03G0250000, ORGLA03G0250100, ORGLA03G0250200, ORGLA03G0250300, ORGLA03G0250400, ORGLA03G0250700, ORGLA03G0251000, ORGLA03G0251700, ORGLA03G0251800, ORGLA03G0252000,
ORGLA03G0252500, ORGLA03G0252800, ORGLA03G0253000, ORGLA03G0253100, ORGLA03G0253300, ORGLA03G0253600, ORGLA03G0253700, ORGLA03G0253800, ORGLA03G0254000, ORGLA03G0254300, ORGLA03G0254400, ORGLA03G0254500, ORGLA03G0254600, ORGLA03G0255000, ORGLA03G0255400, ORGLA03G0255800, ORGLA03G0255900, ORGLA03G0256600, ORGLA03G0256700, ORGLA03G0256900, ORGLA03G0257200, ORGLA03G0257400, ORGLA03G0258300, ORGLA03G0258400, ORGLA03G0258500,
ORGLA03G0258600, ORGLA03G0258700, ORGLA03G0259000, ORGLA03G0259100, ORGLA03G0259200, ORGLA03G0259400, ORGLA03G0259500, ORGLA03G0259600, ORGLA03G0259700, ORGLA03G0260200, ORGLA03G0260300, ORGLA03G0260400, ORGLA03G0260800, ORGLA03G0261000, ORGLA03G0261100, ORGLA03G0261200, ORGLA03G0261300, ORGLA03G0261400, ORGLA03G0261500, ORGLA03G0261700, ORGLA03G0261800, ORGLA03G0262300, ORGLA03G0262400, ORGLA03G0262800, ORGLA03G0263100,
ORGLA03G0263200, ORGLA03G0263400, ORGLA03G0264000, ORGLA03G0264100, ORGLA03G0264200, ORGLA03G0264500, ORGLA03G0264800, ORGLA03G0265000, ORGLA03G0265200, ORGLA03G0265300, ORGLA03G0265500, ORGLA03G0265700, ORGLA03G0265800, ORGLA03G0265900, ORGLA03G0266200, ORGLA03G0266600, ORGLA03G0266700, ORGLA03G0267400, ORGLA03G0267600, ORGLA03G0267800, ORGLA03G0267900, ORGLA03G0268000, ORGLA03G0268100, ORGLA03G0268200, ORGLA03G0268300,
ORGLA03G0268400, ORGLA03G0268600, ORGLA03G0268700, ORGLA03G0268900, ORGLA03G0269100, ORGLA03G0269500, ORGLA03G0269800, ORGLA03G0270000, ORGLA03G0270100, ORGLA03G0270300, ORGLA03G0270700, ORGLA03G0270900, ORGLA03G0271100, ORGLA03G0271400, ORGLA03G0271900, ORGLA03G0272000, ORGLA03G0272100, ORGLA03G0272300, ORGLA03G0272600, ORGLA03G0272800, ORGLA03G0272900, ORGLA03G0273700, ORGLA03G0274100, ORGLA03G0274200, ORGLA03G0274300,
ORGLA03G0274400, ORGLA03G0274600, ORGLA03G0274700, ORGLA03G0274800, ORGLA03G0274900, ORGLA03G0275000, ORGLA03G0275100, ORGLA03G0275200, ORGLA03G0275400, ORGLA03G0275700, ORGLA03G0275800, ORGLA03G0276100, ORGLA03G0276200, ORGLA03G0276300, ORGLA03G0276600, ORGLA03G0276900, ORGLA03G0277000, ORGLA03G0277100, ORGLA03G0277200, ORGLA03G0277400, ORGLA03G0277700, ORGLA03G0277800, ORGLA03G0278000, ORGLA03G0278400, ORGLA03G0279100,
ORGLA03G0279300, ORGLA03G0279500, ORGLA03G0279800, ORGLA03G0279900, ORGLA03G0280000, ORGLA03G0280300, ORGLA03G0280400, ORGLA03G0281200, ORGLA03G0281800, ORGLA03G0281900, ORGLA03G0282100, ORGLA03G0282200, ORGLA03G0282800, ORGLA03G0283100, ORGLA03G0283300, ORGLA03G0283500, ORGLA03G0283700, ORGLA03G0283800, ORGLA03G0283900, ORGLA03G0284400, ORGLA03G0284700, ORGLA03G0284900, ORGLA03G0285000, ORGLA03G0285100, ORGLA03G0285400,
ORGLA03G0285700, ORGLA03G0286000, ORGLA03G0286200, ORGLA03G0286300, ORGLA03G0286400, ORGLA03G0286800, ORGLA03G0287300, ORGLA03G0287400, ORGLA03G0287600, ORGLA03G0287700, ORGLA03G0287900, ORGLA03G0288000, ORGLA03G0288400, ORGLA03G0288500, ORGLA03G0288800, ORGLA03G0289300, ORGLA03G0289600, ORGLA03G0289900, ORGLA03G0290200, ORGLA03G0290300, ORGLA03G0290400, ORGLA03G0290500, ORGLA03G0290600, ORGLA03G0290800, ORGLA03G0290900,
ORGLA03G0291100, ORGLA03G0291600, ORGLA03G0291700, ORGLA03G0291800, ORGLA03G0292100, ORGLA03G0292200, ORGLA03G0292300, ORGLA03G0292500, ORGLA03G0292900, ORGLA03G0293000, ORGLA03G0293100, ORGLA03G0293300, ORGLA03G0293400, ORGLA03G0293500, ORGLA03G0293700, ORGLA03G0293900, ORGLA03G0294000, ORGLA03G0294300, ORGLA03G0294600, ORGLA03G0294800, ORGLA03G0295100, ORGLA03G0295300, ORGLA03G0295400, ORGLA03G0295700, ORGLA03G0295900,
ORGLA03G0296000, ORGLA03G0296200, ORGLA03G0296800, ORGLA03G0296900, ORGLA03G0297000, ORGLA03G0297100, ORGLA03G0297200, ORGLA03G0297400, ORGLA03G0297700, ORGLA03G0298200, ORGLA03G0298300, ORGLA03G0298500, ORGLA03G0298700, ORGLA03G0299100, ORGLA03G0299300, ORGLA03G0299600, ORGLA03G0300000, ORGLA03G0300200, ORGLA03G0300300, ORGLA03G0300600, ORGLA03G0300900, ORGLA03G0301000, ORGLA03G0301200, ORGLA03G0301400, ORGLA03G0301500,
ORGLA03G0301600, ORGLA03G0301700, ORGLA03G0301800, ORGLA03G0301900, ORGLA03G0302000, ORGLA03G0302100, ORGLA03G0302400, ORGLA03G0302700, ORGLA03G0302900, ORGLA03G0303000, ORGLA03G0303300, ORGLA03G0303400, ORGLA03G0303500, ORGLA03G0303600, ORGLA03G0304000, ORGLA03G0304300, ORGLA03G0304400, ORGLA03G0304600, ORGLA03G0304900, ORGLA03G0305000, ORGLA03G0305100, ORGLA03G0305400, ORGLA03G0305700, ORGLA03G0305800, ORGLA03G0305900,
ORGLA03G0306000, ORGLA03G0306200, ORGLA03G0306400, ORGLA03G0306500, ORGLA03G0306600, ORGLA03G0306800, ORGLA03G0306900, ORGLA03G0307000, ORGLA03G0307100, ORGLA03G0307500, ORGLA03G0307600, ORGLA03G0307700, ORGLA03G0307800, ORGLA03G0308000, ORGLA03G0308100, ORGLA03G0308200, ORGLA03G0308400, ORGLA03G0308600, ORGLA03G0308700, ORGLA03G0308800, ORGLA03G0309200, ORGLA03G0309300, ORGLA03G0309500, ORGLA03G0309700, ORGLA03G0309900,
ORGLA03G0310000, ORGLA03G0310100, ORGLA03G0310200, ORGLA03G0310400, ORGLA03G0310500, ORGLA03G0310600, ORGLA03G0310700, ORGLA03G0311000, ORGLA03G0311200, ORGLA03G0311700, ORGLA03G0312000, ORGLA03G0312100, ORGLA03G0312200, ORGLA03G0312300, ORGLA03G0312400, ORGLA03G0312500, ORGLA03G0312600, ORGLA03G0312700, ORGLA03G0312900, ORGLA03G0313000, ORGLA03G0313100, ORGLA03G0313200, ORGLA03G0313300, ORGLA03G0313500, ORGLA03G0313700,
ORGLA03G0313900, ORGLA03G0314200, ORGLA03G0314300, ORGLA03G0314400, ORGLA03G0314700, ORGLA03G0314900, ORGLA03G0315200, ORGLA03G0315800, ORGLA03G0315900, ORGLA03G0316400, ORGLA03G0316500, ORGLA03G0316600, ORGLA03G0316700, ORGLA03G0316800, ORGLA03G0316900, ORGLA03G0317100, ORGLA03G0317300, ORGLA03G0317400, ORGLA03G0317600, ORGLA03G0318300, ORGLA03G0318500, ORGLA03G0318600, ORGLA03G0318700, ORGLA03G0319000, ORGLA03G0319200,
ORGLA03G0319300, ORGLA03G0319400, ORGLA03G0319500, ORGLA03G0319900, ORGLA03G0320000, ORGLA03G0320100, ORGLA03G0320400, ORGLA03G0320500, ORGLA03G0320600, ORGLA03G0320700, ORGLA03G0320900, ORGLA03G0321300, ORGLA03G0321500, ORGLA03G0321600, ORGLA03G0321700, ORGLA03G0322000, ORGLA03G0322100, ORGLA03G0322400, ORGLA03G0322500, ORGLA03G0322800, ORGLA03G0323000, ORGLA03G0323500, ORGLA03G0323700, ORGLA03G0324100, ORGLA03G0324300,
ORGLA03G0324400, ORGLA03G0324500, ORGLA03G0324600, ORGLA03G0324900, ORGLA03G0325100, ORGLA03G0325300, ORGLA03G0325500, ORGLA03G0325600, ORGLA03G0325900, ORGLA03G0326100, ORGLA03G0326600, ORGLA03G0326700, ORGLA03G0326900, ORGLA03G0327400, ORGLA03G0327600, ORGLA03G0327800, ORGLA03G0328000, ORGLA03G0328100, ORGLA03G0328200, ORGLA03G0328300, ORGLA03G0328400, ORGLA03G0328600, ORGLA03G0328700, ORGLA03G0328800, ORGLA03G0329100,
ORGLA03G0329200, ORGLA03G0329300, ORGLA03G0329500, ORGLA03G0329900, ORGLA03G0330000, ORGLA03G0330100, ORGLA03G0330700, ORGLA03G0330900, ORGLA03G0331200, ORGLA03G0331400, ORGLA03G0332000, ORGLA03G0332100, ORGLA03G0332400, ORGLA03G0332500, ORGLA03G0332600, ORGLA03G0333200, ORGLA03G0333400, ORGLA03G0333500, ORGLA03G0333600, ORGLA03G0333700, ORGLA03G0333800, ORGLA03G0334100, ORGLA03G0334300, ORGLA03G0334400, ORGLA03G0334500,
ORGLA03G0334800, ORGLA03G0335000, ORGLA03G0335100, ORGLA03G0335200, ORGLA03G0335400, ORGLA03G0335500, ORGLA03G0335700, ORGLA03G0335900, ORGLA03G0336200, ORGLA03G0336300, ORGLA03G0336400, ORGLA03G0336500, ORGLA03G0336600, ORGLA03G0336700, ORGLA03G0336800, ORGLA03G0337100, ORGLA03G0337300, ORGLA03G0337400, ORGLA03G0337500, ORGLA03G0337700, ORGLA03G0337900, ORGLA03G0338000, ORGLA03G0338100, ORGLA03G0338200, ORGLA03G0338400,
ORGLA03G0338800, ORGLA03G0338900, ORGLA03G0339000, ORGLA03G0339100, ORGLA03G0339200, ORGLA03G0339300, ORGLA03G0339500, ORGLA03G0339600, ORGLA03G0339700, ORGLA03G0339800, ORGLA03G0340100, ORGLA03G0340300, ORGLA03G0340600, ORGLA03G0340800, ORGLA03G0341300, ORGLA03G0341400, ORGLA03G0341600, ORGLA03G0341900, ORGLA03G0342300, ORGLA03G0342500, ORGLA03G0342600, ORGLA03G0342700, ORGLA03G0342900, ORGLA03G0343000, ORGLA03G0343100,
ORGLA03G0343200, ORGLA03G0343400, ORGLA03G0343500, ORGLA03G0343600, ORGLA03G0343700, ORGLA03G0343800, ORGLA03G0343900, ORGLA03G0344000, ORGLA03G0344100, ORGLA03G0344200, ORGLA03G0344500, ORGLA03G0344700, ORGLA03G0345000, ORGLA03G0345100, ORGLA03G0345200, ORGLA03G0345300, ORGLA03G0345400, ORGLA03G0345600, ORGLA03G0345700, ORGLA03G0345900, ORGLA03G0346000, ORGLA03G0346400, ORGLA03G0346500, ORGLA03G0346600, ORGLA03G0346900,
ORGLA03G0347000, ORGLA03G0347700, ORGLA03G0347900, ORGLA03G0348000, ORGLA03G0348200, ORGLA03G0348300, ORGLA03G0348400, ORGLA03G0348500, ORGLA03G0348800, ORGLA03G0348900, ORGLA03G0349000, ORGLA03G0349100, ORGLA03G0349200, ORGLA03G0349300, ORGLA03G0349400, ORGLA03G0349600, ORGLA03G0349700, ORGLA03G0349800, ORGLA03G0349900, ORGLA03G0350200, ORGLA03G0350300, ORGLA03G0350400, ORGLA03G0350500, ORGLA03G0350700, ORGLA03G0350800,
ORGLA03G0350900, ORGLA03G0351000, ORGLA03G0351100, ORGLA03G0351200, ORGLA03G0351300, ORGLA03G0351500, ORGLA03G0351700, ORGLA03G0351800, ORGLA03G0352000, ORGLA03G0352400, ORGLA03G0352500, ORGLA03G0352800, ORGLA03G0353200, ORGLA03G0353800, ORGLA03G0353900, ORGLA03G0354000, ORGLA03G0354300, ORGLA03G0354400, ORGLA03G0354500, ORGLA03G0354700, ORGLA03G0355200, ORGLA03G0355500, ORGLA03G0355700, ORGLA03G0355800, ORGLA03G0356200,
ORGLA03G0356300, ORGLA03G0356400, ORGLA03G0356500, ORGLA03G0356700, ORGLA03G0356800, ORGLA03G0356900, ORGLA03G0357000, ORGLA03G0357200, ORGLA03G0357300, ORGLA03G0357700, ORGLA03G0357800, ORGLA03G0357900, ORGLA03G0358000, ORGLA03G0358100, ORGLA03G0358400, ORGLA03G0358500, ORGLA03G0358700, ORGLA03G0358800, ORGLA03G0359000, ORGLA03G0359300, ORGLA03G0359700, ORGLA03G0359800, ORGLA03G0359900, ORGLA03G0360000, ORGLA03G0360100,
ORGLA03G0360200, ORGLA03G0360300, ORGLA03G0360400, ORGLA03G0360500, ORGLA03G0360600, ORGLA03G0360800, ORGLA03G0360900, ORGLA03G0361000, ORGLA03G0361200, ORGLA03G0361300, ORGLA03G0361400, ORGLA03G0361500, ORGLA03G0361600, ORGLA03G0361700, ORGLA03G0362000, ORGLA03G0362100, ORGLA03G0362200, ORGLA03G0362300, ORGLA03G0362900, ORGLA03G0363000, ORGLA03G0363100, ORGLA03G0363200, ORGLA03G0363300, ORGLA03G0363400, ORGLA03G0363800,
ORGLA03G0364100, ORGLA03G0364500, ORGLA03G0364700, ORGLA03G0364800, ORGLA03G0364900, ORGLA03G0365200, ORGLA03G0365300, ORGLA03G0365400, ORGLA03G0365500, ORGLA03G0365600, ORGLA03G0365700, ORGLA03G0365800, ORGLA03G0365900, ORGLA03G0366000, ORGLA03G0366100, ORGLA03G0366300, ORGLA03G0366400, ORGLA03G0366500, ORGLA03G0366700, ORGLA03G0366900, ORGLA03G0367000, ORGLA03G0367100, ORGLA03G0367200, ORGLA03G0367300, ORGLA03G0367700,
ORGLA03G0367800, ORGLA03G0368100, ORGLA03G0368400, ORGLA03G0368600, ORGLA03G0368700, ORGLA03G0369100, ORGLA03G0369200, ORGLA03G0369500, ORGLA03G0369700, ORGLA03G0370000, ORGLA03G0370200, ORGLA03G0370300, ORGLA03G0370400, ORGLA03G0370600, ORGLA03G0370800, ORGLA03G0370900, ORGLA03G0371000, ORGLA03G0371200, ORGLA03G0371300, ORGLA03G0371600, ORGLA03G0371800, ORGLA03G0372200, ORGLA03G0372300, ORGLA03G0372400, ORGLA03G0372700,
ORGLA03G0372800, ORGLA03G0373000, ORGLA03G0373400, ORGLA03G0373600, ORGLA03G0373900, ORGLA03G0374000, ORGLA03G0374100, ORGLA03G0374300, ORGLA03G0374400, ORGLA03G0374600, ORGLA03G0374700, ORGLA03G0374900, ORGLA03G0375200, ORGLA03G0375300, ORGLA03G0375400, ORGLA03G0375500, ORGLA03G0376000, ORGLA03G0376100, ORGLA03G0376200, ORGLA03G0376600, ORGLA03G0376800, ORGLA03G0376900, ORGLA03G0377000, ORGLA03G0377400, ORGLA03G0377600,
ORGLA03G0377700, ORGLA03G0377800, ORGLA03G0378200, ORGLA03G0378500, ORGLA03G0378700, ORGLA03G0379000, ORGLA03G0379100, ORGLA03G0379700, ORGLA03G0379800, ORGLA03G0379900, ORGLA03G0380000, ORGLA03G0380100, ORGLA03G0380200, ORGLA03G0380300, ORGLA03G0380500, ORGLA03G0380600, ORGLA03G0380900, ORGLA03G0381000, ORGLA03G0381100, ORGLA03G0381200, ORGLA03G0381300, ORGLA03G0381600, ORGLA03G0381700, ORGLA03G0382200, ORGLA03G0382400,
ORGLA03G0382500, ORGLA03G0382600, ORGLA03G0382700, ORGLA03G0382800, ORGLA03G0382900, ORGLA03G0383000, ORGLA03G0383100, ORGLA03G0383200, ORGLA03G0383300, ORGLA03G0383600, ORGLA03G0384100, ORGLA03G0384600, ORGLA03G0384800, ORGLA03G0384900, ORGLA03G0385000, ORGLA03G0385100, ORGLA03G0385300, ORGLA03G0385400, ORGLA03G0385500, ORGLA03G0385600, ORGLA03G0386000, ORGLA03G0386100, ORGLA03G0386200, ORGLA03G0386400, ORGLA03G0386500,
ORGLA03G0386600, ORGLA03G0386700, ORGLA03G0386800, ORGLA03G0386900, ORGLA03G0387200, ORGLA03G0387300, ORGLA03G0387600, ORGLA03G0387700, ORGLA03G0388100, ORGLA03G0388200, ORGLA03G0388300, ORGLA03G0389100, ORGLA03G0389400, ORGLA03G0389500, ORGLA03G0389800, ORGLA03G0390000, ORGLA03G0390100, ORGLA03G0390200, ORGLA03G0390400, ORGLA03G0390500, ORGLA03G0390600, ORGLA03G0390700, ORGLA03G0390800, ORGLA03G0391100, ORGLA03G0391400,
ORGLA03G0391500, ORGLA03G0391900, ORGLA03G0392000, ORGLA03G0392500, ORGLA03G0392900, ORGLA03G0393400, ORGLA03G0393600, ORGLA03G0393700, ORGLA03G0393900, ORGLA03G0400200, ORGLA03G0401100, ORGLA03G0401200, ORGLA03G0401400, ORGLA03G0401500, ORGLA03G0401600, ORGLA03G0401700, ORGLA03G0402000, ORGLA03G0402300, ORGLA03G0402500, ORGLA03G0402900, ORGLA03G0403400, ORGLA03G0403500, ORGLA03G0403600, ORGLA03G0403700, ORGLA03G0403800,
ORGLA03G0403900, ORGLA03G0404100, ORGLA03G0404400, ORGLA03G0404700, ORGLA03G0404900, ORGLA03G0405000, ORGLA03G0405300, ORGLA03G0405400, ORGLA03G0405600, ORGLA03G0405700, ORGLA03G0405800, ORGLA03G0405900, ORGLA03G0406100, ORGLA03G0406400, ORGLA03G0407300, ORGLA03G0407400, ORGLA03G0407500, ORGLA03G0407700, ORGLA03G0407900, ORGLA03G0408200, ORGLA03G0408300, ORGLA03G0408500, ORGLA03G0408600, ORGLA03G0408900, ORGLA03G0409000,
ORGLA03G0409300, ORGLA03G0409500, ORGLA03G0409900, ORGLA03G0410000, ORGLA03G0410200, ORGLA03G0410400, ORGLA03G0410600, ORGLA03G0410700, ORGLA03G0410900, ORGLA03G0411200, ORGLA03G0411500, ORGLA03G0411600, ORGLA03G0411800, ORGLA03G0412100, ORGLA03G0412300, ORGLA03G0412400, ORGLA03G0412600, ORGLA03G0412800, ORGLA03G0412900, ORGLA03G0413000, ORGLA03G0413100, ORGLA03G0413300, ORGLA03G0413700, ORGLA03G0414000, ORGLA03G0414300,
ORGLA03G0414600, ORGLA03G0415000, ORGLA03G0415500, ORGLA03G0415600, ORGLA03G0416000, ORGLA03G0416300, ORGLA03G0416600, ORGLA03G0416700, ORGLA03G0417100, ORGLA03G0417300, ORGLA03G0417400, ORGLA04G0000100, ORGLA04G0000400, ORGLA04G0000800, ORGLA04G0000900, ORGLA04G0001000, ORGLA04G0001100, ORGLA04G0001500, ORGLA04G0002000, ORGLA04G0002500, ORGLA04G0002600, ORGLA04G0003400, ORGLA04G0003500, ORGLA04G0004100, ORGLA04G0004200,
ORGLA04G0004500, ORGLA04G0004800, ORGLA04G0004900, ORGLA04G0005000, ORGLA04G0005100, ORGLA04G0005200, ORGLA04G0005300, ORGLA04G0005900, ORGLA04G0006000, ORGLA04G0006100, ORGLA04G0006200, ORGLA04G0006300, ORGLA04G0006500, ORGLA04G0006600, ORGLA04G0006700, ORGLA04G0006900, ORGLA04G0007000, ORGLA04G0007200, ORGLA04G0007300, ORGLA04G0007400, ORGLA04G0007500, ORGLA04G0007600, ORGLA04G0007700, ORGLA04G0008000, ORGLA04G0008200,
ORGLA04G0009600, ORGLA04G0010300, ORGLA04G0010500, ORGLA04G0010600, ORGLA04G0011200, ORGLA04G0011300, ORGLA04G0011400, ORGLA04G0011500, ORGLA04G0011900, ORGLA04G0012000, ORGLA04G0012300, ORGLA04G0012400, ORGLA04G0012700, ORGLA04G0012900, ORGLA04G0013000, ORGLA04G0013500, ORGLA04G0014400, ORGLA04G0014500, ORGLA04G0015300, ORGLA04G0015400, ORGLA04G0015600, ORGLA04G0015700, ORGLA04G0015800, ORGLA04G0016100, ORGLA04G0016600,
ORGLA04G0016700, ORGLA04G0017000, ORGLA04G0017200, ORGLA04G0017600, ORGLA04G0017700, ORGLA04G0018100, ORGLA04G0018600, ORGLA04G0018700, ORGLA04G0018900, ORGLA04G0019200, ORGLA04G0019400, ORGLA04G0019600, ORGLA04G0019800, ORGLA04G0021100, ORGLA04G0021300, ORGLA04G0021600, ORGLA04G0021700, ORGLA04G0021800, ORGLA04G0021900, ORGLA04G0022100, ORGLA04G0022200, ORGLA04G0022300, ORGLA04G0022700, ORGLA04G0022800, ORGLA04G0023000,
ORGLA04G0023200, ORGLA04G0023400, ORGLA04G0024600, ORGLA04G0025000, ORGLA04G0025600, ORGLA04G0025700, ORGLA04G0026400, ORGLA04G0026500, ORGLA04G0026800, ORGLA04G0027000, ORGLA04G0027200, ORGLA04G0027400, ORGLA04G0027700, ORGLA04G0028600, ORGLA04G0029100, ORGLA04G0029400, ORGLA04G0030000, ORGLA04G0030300, ORGLA04G0030400, ORGLA04G0030600, ORGLA04G0030700, ORGLA04G0030900, ORGLA04G0031000, ORGLA04G0031400, ORGLA04G0031700,
ORGLA04G0032000, ORGLA04G0032100, ORGLA04G0032800, ORGLA04G0032900, ORGLA04G0033600, ORGLA04G0033800, ORGLA04G0033900, ORGLA04G0034000, ORGLA04G0034200, ORGLA04G0034400, ORGLA04G0034800, ORGLA04G0035100, ORGLA04G0035400, ORGLA04G0035500, ORGLA04G0037200, ORGLA04G0037700, ORGLA04G0037900, ORGLA04G0038000, ORGLA04G0038200, ORGLA04G0038300, ORGLA04G0038400, ORGLA04G0038500, ORGLA04G0038600, ORGLA04G0038900, ORGLA04G0039000,
ORGLA04G0039100, ORGLA04G0039300, ORGLA04G0039400, ORGLA04G0039600, ORGLA04G0039900, ORGLA04G0040000, ORGLA04G0040200, ORGLA04G0040600, ORGLA04G0040700, ORGLA04G0041100, ORGLA04G0041200, ORGLA04G0041300, ORGLA04G0041500, ORGLA04G0041600, ORGLA04G0041700, ORGLA04G0041800, ORGLA04G0042300, ORGLA04G0042400, ORGLA04G0042500, ORGLA04G0042600, ORGLA04G0042700, ORGLA04G0043000, ORGLA04G0043100, ORGLA04G0043500, ORGLA04G0044000

Regulon: ORGLA02G0302700 targets
